Organism: Methanothermobacter marburgensis str. Marburg. Proteins placed by automatic annotation (unreviewed entries).

Sub-pathway: L-serine from 3-phospho-D-glycerate
Step 1 of 3: phosphoglycerate dehydrogenase (EC 1.1.1.95). Genes: serA (MTBMA_c13560, D9PXJ5)
  (2R)-3-phosphoglycerate + NAD(+) = 3-phosphooxypyruvate + NADH + H(+) [RHEA:12641]

Not placed at a step:
Other members. Genes: MTBMA_c02110 (D9PUC2)

Pathway: L-serine biosynthesis (amino-acid biosynthesis) in Methanothermobacter marburgensis str. Marburg.
